Organism: Legionella donaldsonii. Proteins placed by automatic annotation (unreviewed entries).

Member: D-alanine--D-alanine ligase (EC 6.3.2.4). Genes: ddl (NCTC13292_02681, A0A378JBQ3)
  2 D-alanine + ATP = D-alanyl-D-alanine + ADP + phosphate + H(+) [RHEA:11224]
Member: UDP-N-acetylmuramate dehydrogenase (EC 1.3.1.98). Genes: murB (NCTC13292_02682, A0A378JA07)
  UDP-N-acetyl-alpha-D-muramate + NADP(+) = UDP-N-acetyl-3-O-(1-carboxyvinyl)-alpha-D-glucosamine + NADPH + H(+) [RHEA:12248]
Member: glutamate racemase (EC 5.1.1.3). Genes: murI (NCTC13292_02278, A0A378J8U1)
  L-glutamate = D-glutamate [RHEA:12813]
Member: UDP-N-acetylmuramoyl-L-alanine--D-glutamate ligase (EC 6.3.2.9). Genes: murD (NCTC13292_02685, A0A378J9N2)
  UDP-N-acetyl-alpha-D-muramoyl-L-alanine + D-glutamate + ATP = UDP-N-acetyl-alpha-D-muramoyl-L-alanyl-D-glutamate + ADP + phosphate + H(+) [RHEA:16429]
Member: UDP-N-acetylglucosamine 1-carboxyvinyltransferase (EC 2.5.1.7). Genes: murA (NCTC13292_01898, A0A378J7W1)
  phosphoenolpyruvate + UDP-N-acetyl-alpha-D-glucosamine = UDP-N-acetyl-3-O-(1-carboxyvinyl)-alpha-D-glucosamine + phosphate [RHEA:18681]
Member: UDP-N-acetylmuramate--L-alanine ligase (EC 6.3.2.8). Genes: murC (NCTC13292_02683, A0A378JBF3)
  UDP-N-acetyl-alpha-D-muramate + L-alanine + ATP = UDP-N-acetyl-alpha-D-muramoyl-L-alanine + ADP + phosphate + H(+) [RHEA:23372]
Member: UDP-N-acetylmuramoyl-L-alanyl-D-glutamate--2,6-diaminopimelate ligase (EC 6.3.2.13). Genes: murE (NCTC13292_01971, A0A378J892)
  UDP-N-acetyl-alpha-D-muramoyl-L-alanyl-D-glutamate + meso-2,6-diaminopimelate + ATP = UDP-N-acetyl-alpha-D-muramoyl-L-alanyl-gamma-D-glutamyl-meso-2,6-diaminopimelate + ADP + phosphate + H(+) [RHEA:23676]
Member: peptidoglycan glycosyltransferase (EC 2.4.99.28). Genes: pbpD (NCTC13292_01802, A0A378J5E0), mrcA (NCTC13292_01959, A0A378J5P6), mrdB (NCTC13292_01587, A0A378J635), ftsW (NCTC13292_02684, A0A378J930)
  [GlcNAc-(1->4)-Mur2Ac(oyl-L-Ala-gamma-D-Glu-L-Lys-D-Ala-D-Ala)](n)-di-trans,octa-cis-undecaprenyl diphosphate + beta-D-GlcNAc-(1->4)-Mur2Ac(oyl-L-Ala-gamma-D-Glu-L-Lys-D-Ala-D-Ala)-di-trans,octa-cis-undecaprenyl diphosphate = [GlcNAc-(1->4)-Mur2Ac(oyl-L-Ala-gamma-D-Glu-L-Lys-D-Ala-D-Ala)](n+1)-di-trans,octa-cis-undecaprenyl diphosphate + di-trans,octa-cis-undecaprenyl diphosphate + H(+) [RHEA:23708]
Member: UDP-N-acetylmuramoyl-tripeptide--D-alanyl-D-alanine ligase (EC 6.3.2.10). Genes: murF (NCTC13292_02687, A0A378JA16)
  D-alanyl-D-alanine + UDP-N-acetyl-alpha-D-muramoyl-L-alanyl-gamma-D-glutamyl-meso-2,6-diaminopimelate + ATP = UDP-N-acetyl-alpha-D-muramoyl-L-alanyl-gamma-D-glutamyl-meso-2,6-diaminopimeloyl-D-alanyl-D-alanine + ADP + phosphate + H(+) [RHEA:28374]
Member: phospho-N-acetylmuramoyl-pentapeptide-transferase (EC 2.7.8.13). Genes: mraY (NCTC13292_02686, A0A378JBR3)
  UDP-N-acetyl-alpha-D-muramoyl-L-alanyl-gamma-D-glutamyl-meso-2,6-diaminopimeloyl-D-alanyl-D-alanine + di-trans,octa-cis-undecaprenyl phosphate = di-trans,octa-cis-undecaprenyl diphospho-N-acetyl-alpha-D-muramoyl-L-alanyl-D-glutamyl-meso-2,6-diaminopimeloyl-D-alanyl-D-alanine + UMP [RHEA:28386]
Member: undecaprenyldiphospho-muramoylpentapeptide beta-N-acetylglucosaminyltransferase (EC 2.4.1.227). Genes: murG (NCTC13292_02103, A0A378J6A9)
  di-trans,octa-cis-undecaprenyl diphospho-N-acetyl-alpha-D-muramoyl-L-alanyl-D-glutamyl-meso-2,6-diaminopimeloyl-D-alanyl-D-alanine + UDP-N-acetyl-alpha-D-glucosamine = di-trans,octa-cis-undecaprenyl diphospho-[N-acetyl-alpha-D-glucosaminyl-(1->4)]-N-acetyl-alpha-D-muramoyl-L-alanyl-D-glutamyl-meso-2,6-diaminopimeloyl-D-alanyl-D-alanine + UDP + H(+) [RHEA:31227]
Other members. Genes: murJ (NCTC13292_00853, A0A378J0N2), NCTC13292_00848 (A0A378J1K6), dacA (NCTC13292_01546, A0A378J3R4), lssA (NCTC13292_01540, A0A378J3S5), mrdA (NCTC13292_01588, A0A378J3Z2), ykuD (NCTC13292_01471, A0A378J434), NCTC13292_01339 (A0A378J475), ynhG (NCTC13292_01457, A0A378J4B3), NCTC13292_01548 (A0A378J4S5), ftsI (NCTC13292_01972, A0A378J6R2), NCTC13292_02175 (A0A378J7T3), NCTC13292_02499 (A0A378J9F8), NCTC13292_01606 (A0A378JCY7), NCTC13292_01788 (A0A378JDV8), NCTC13292_01991 (A0A378JEU9)

Pathway: peptidoglycan biosynthesis (cell wall biogenesis) in Legionella donaldsonii.
